# Protein modification > S-nitrosylation > protein-S-nitrosothiol reductase (TRX5)

Organism: Zoysia japonica ssp. nagirizaki
Source: MapMan bin assignment (PLAZA 5.0)

Genes assigned to this bin (2):
- Zjn_sc00012.1.g08500.1.sm.mkhc
- Zjn_sc00030.1.g02160.1.sm.mkhc

Identifier: 18.7.2
Parent bin: Protein modification > S-nitrosylation
